Carbon fixation pathways in prokaryotes - Methylococcus sp. EFPC2
KEGG pathway meef00720
Organism: Methylococcus sp. EFPC2 (Prokaryotes > Bacteria > other Gammaproteobacteria > Methylococcus)
Projected from a reference pathway through KEGG orthologs, so not all of it need apply to this organism.
Only part of this genome's gene assignments is listed here.
Class: Metabolism > Energy metabolism

## Reactions
- Acetyl-CoA => Malonyl-CoA. ATP + Acetyl-CoA + HCO3- <=> ADP + Orthophosphate + Malonyl-CoA (R00742, EC 6.4.1.2). Catalysed by acetyl-CoA carboxylase, biotin carboxylase subunit: accC (JWZ97_16015).
- Succinate <=> Fumarate. Quinone + Succinate <=> Hydroquinone + Fumarate (R02164, EC 1.3.5.1). Catalysed by succinate dehydrogenase cytochrome b subunit: sdhC (JWZ97_09910); succinate dehydrogenase membrane anchor subunit: sdhD (JWZ97_09905).
- L-Malyl-CoA <=> Acetyl-CoA + Glyoxylate (R00473, EC 4.1.3.24). Catalysed by malyl-CoA/(S)-citramalyl-CoA lyase: JWZ97_01880.
- Propanoyl-CoA => L-erythro-3-Methylmalyl-CoA. Propanoyl-CoA + Glyoxylate <=> L-erythro-3-Methylmalyl-CoA (R00934, EC 4.1.3.24). Catalysed by malyl-CoA/(S)-citramalyl-CoA lyase: JWZ97_01880.
- (3S)-Citramalyl-CoA <=> Acetyl-CoA + Pyruvate (R00237, EC 4.1.3.25). Catalysed by malyl-CoA/(S)-citramalyl-CoA lyase: JWZ97_01880.
- Acetyl-CoA => Pyruvate. 2 Reduced ferredoxin + Acetyl-CoA + CO2 + 2 H+ <=> 2 Oxidized ferredoxin + Pyruvate + CoA (R01196, EC 1.2.7.1). Catalysed by pyruvate-ferredoxin/flavodoxin oxidoreductase: nifJ (JWZ97_00850).
- Acetyl-CoA => Pyruvate. Pyruvate + CoA + Oxidized flavodoxin <=> Acetyl-CoA + CO2 + Reduced flavodoxin (R10866, EC 1.2.8.1). Catalysed by pyruvate-ferredoxin/flavodoxin oxidoreductase: nifJ.
- Pyruvate => Phosphoenolpyruvate. ATP + Pyruvate + Orthophosphate <=> AMP + Phosphoenolpyruvate + Diphosphate (R00206, EC 2.7.9.1). Catalysed by pyruvate, orthophosphate dikinase: JWZ97_16345.
- Phosphoenolpyruvate => Oxaloacetate. Orthophosphate + Oxaloacetate <=> H2O + Phosphoenolpyruvate + CO2 (R00345, EC 4.1.1.31). Catalysed by phosphoenolpyruvate carboxylase: ppc (JWZ97_03325).
- Succinate => Succinyl-CoA. ATP + Succinate + CoA <=> ADP + Orthophosphate + Succinyl-CoA (R00405, EC 6.2.1.5). Catalysed by succinyl-CoA synthetase alpha subunit: sucD (JWZ97_13805); succinyl-CoA synthetase beta subunit: sucC (JWZ97_13800).
- Isocitrate => cis-Aconitate. Isocitrate <=> cis-Aconitate + H2O (R01900, EC 4.2.1.3). Catalysed by aconitate hydratase 2 / 2-methylisocitrate dehydratase: acnB (JWZ97_01820).
- cis-Aconitate => Citrate. Citrate <=> cis-Aconitate + H2O (R01325, EC 4.2.1.3). Catalysed by aconitate hydratase 2 / 2-methylisocitrate dehydratase: acnB.
- 10-Formyltetrahydrofolate => 5,10-Methenyltetrahydrofolate. 5,10-Methenyltetrahydrofolate + H2O <=> 10-Formyltetrahydrofolate + H+ (R01655, EC 3.5.4.9). Catalysed by methenyltetrahydrofolate cyclohydrolase: JWZ97_02315.
- 5,10-Methylenetetrahydrofolate => 5-Methyltetrahydrofolate. 5-Methyltetrahydrofolate + NAD+ <=> 5,10-Methylenetetrahydrofolate + NADH + H+ (R07168, EC 1.5.1.54). Catalysed by methylenetetrahydrofolate reductase (NADH): metF (JWZ97_13865).
- Acetyl-CoA <=> Acetyl phosphate. Acetyl-CoA + Orthophosphate <=> CoA + Acetyl phosphate (R00230, EC 2.3.1.8). Catalysed by phosphate acetyltransferase: pta (JWZ97_03185).
- Acetate => Acetyl-CoA. ATP + Acetate + CoA <=> AMP + Diphosphate + Acetyl-CoA (R00235, EC 6.2.1.1). Catalysed by acetyl-CoA synthetase: acs (JWZ97_05330).

## Modules complete in this genome
- Phosphate acetyltransferase-acetate kinase pathway, acetyl-CoA => acetate (M00579)
